Tricarboxylic acid cycle in Pedobacter frigidisoli

Class: Carbohydrate metabolism. Proteins placed by automatic annotation (unreviewed entries).

Sub-pathway: (S)-malate from fumarate
Step 1 of 1: fumarate hydratase (EC 4.2.1.2). Genes: fumC (EZ449_17425, A0A4R0NVZ8), fumC (EZ449_02125, A0A4R0PAN4)
  (S)-malate = fumarate + H2O [RHEA:12460]

Sub-pathway: oxaloacetate from (S)-malate (quinone route)
Step 1 of 1: malate dehydrogenase (quinone) (EC 1.1.5.4). Genes: mqo (EZ449_20595, A0A4R0NIQ8)
  (S)-malate + a quinone = a quinol + oxaloacetate [RHEA:46012]

Sub-pathway: isocitrate from oxaloacetate
Step 1 of 2: citrate synthase (unknown stereospecificity) (EC 2.3.3.16); citrate (Si)-synthase (EC 2.3.3.1). Genes: EZ449_18225 (A0A4R0NTG3)
  oxaloacetate + acetyl-CoA + H2O = citrate + CoA + H(+) [RHEA:16845]
Step 2 of 2: aconitate hydratase (EC 4.2.1.3). Genes: EZ449_10345 (A0A4R0P0J3)
  citrate = D-threo-isocitrate [RHEA:10336]

Sub-pathway: succinate from succinyl-CoA (ligase route)
Step 1 of 1: succinate--CoA ligase (ADP-forming) (EC 6.2.1.5); succinate--CoA ligase (GDP-forming) (EC 6.2.1.4). Genes: sucD (EZ449_11120, A0A4R0P509), sucC (EZ449_09660, A0A4V2MMZ0)
  succinate + ATP + CoA = succinyl-CoA + ADP + phosphate [RHEA:17661]
  GTP + succinate + CoA = succinyl-CoA + GDP + phosphate [RHEA:22120]
